Organism: Marchantia polymorpha
Source: MapMan bin assignment (MapMan store resource 538)

Genes assigned to this bin (1):
- mapoly0007s0014

MapMan bin: Cell division > DNA replication > preinitiation > MCM replicative DNA helicase complex > component MCM2
Identifier: 13.1.1.2.1
Parent bin: Cell division > DNA replication > preinitiation > MCM replicative DNA helicase complex
